A KEGG organism pathway
Organism: Chondrinema litorale (Prokaryotes > Bacteria > Bacteroidota > Chondrinema)
Projected from a reference pathway through KEGG orthologs, so not all of it need apply to this organism.

## Reactions
Succinate + Quinone => Fumarate + Hydroquinone. Quinone + Succinate <=> Hydroquinone + Fumarate (R02164, EC 1.3.5.1). Catalysed by succinate dehydrogenase flavoprotein subunit: OQ292_16000; succinate dehydrogenase iron-sulfur subunit: OQ292_16005; succinate dehydrogenase cytochrome b subunit: OQ292_15995.
Ubiquinone + NADH + H+ => Ubiquinol + NAD+. Ubiquinone + NADH + H+ + 4 H+ <=> Ubiquinol + NAD+ + 4 H+ (R11945, EC 7.1.1.2). Catalysed by NADH-quinone oxidoreductase subunit A: OQ292_11235; NADH-quinone oxidoreductase subunit B: nuoB (OQ292_12745); NADH-quinone oxidoreductase subunit C: OQ292_12750; NADH-quinone oxidoreductase subunit D: OQ292_16950; NADH-quinone oxidoreductase subunit H: OQ292_00115; NADH-quinone oxidoreductase subunit J: OQ292_04500; NADH-quinone oxidoreductase subunit K: nuoK (OQ292_07265); NADH-quinone oxidoreductase subunit L: nuoL (OQ292_07270); NADH-quinone oxidoreductase subunit M: OQ292_07275; NADH-quinone oxidoreductase subunit N: OQ292_07280.

## Other genes on the map
OQ292_16410: NAD(P)/FAD-dependent oxidoreductase [K03885; EC 1.6.5.9]
OQ292_29770: NAD(P)/FAD-dependent oxidoreductase [K03885; EC 1.6.5.9]
cyoE (OQ292_17695): heme o synthase [K02257; EC 2.5.1.141]
OQ292_08050: cytochrome c oxidase subunit 3 [K02276; EC 7.1.1.9]
OQ292_17700: cytochrome c oxidase subunit 3 [K02276; EC 7.1.1.9]
OQ292_17705: cytochrome c oxidase subunit 3 [K02276; EC 7.1.1.9]
OQ292_14690: cbb3-type cytochrome c oxidase subunit I [K02274; EC 7.1.1.9]
OQ292_14685: cytochrome c oxidase subunit II [K02275; EC 7.1.1.9]
OQ292_17690: COX15/CtaA family protein [K02259; EC 1.17.99.9]
ccoN (OQ292_15305): cytochrome-c oxidase, cbb3-type subunit I [K15862; EC 7.1.1.9]
OQ292_15310: CcoQ/FixQ family Cbb3-type cytochrome c oxidase assembly chaperone [K00407]
OQ292_15315: c-type cytochrome [K00406]
OQ292_30055: cytochrome ubiquinol oxidase subunit I [K00425; EC 7.1.1.7]
cydB (OQ292_30060): cytochrome d ubiquinol oxidase subunit II [K00426; EC 7.1.1.7]
atpA (OQ292_04340): F0F1 ATP synthase subunit alpha [K02111; EC 7.1.2.2, 7.2.2.1]
atpD (OQ292_06840): F0F1 ATP synthase subunit beta [K02112; EC 7.1.2.2, 7.2.2.1]
atpG (OQ292_04335): ATP synthase F1 subunit gamma [K02115]
atpH (OQ292_04345): ATP synthase F1 subunit delta [K02113]
OQ292_06835: F0F1 ATP synthase subunit epsilon [K02114]
atpB (OQ292_04360): F0F1 ATP synthase subunit A [K02108]
atpF (OQ292_04350): F0F1 ATP synthase subunit B [K02109]
atpE (OQ292_04355): ATP synthase F0 subunit C [K02110]
OQ292_13970: inorganic diphosphatase [K01507; EC 3.6.1.1]
ppk1 (OQ292_00425): polyphosphate kinase 1 [K00937; EC 2.7.4.1]
ppk1 (OQ292_15245): polyphosphate kinase 1 [K00937; EC 2.7.4.1]
ppk2 (OQ292_20325): polyphosphate kinase 2 [K22468; EC 2.7.4.34]
ppk2 (OQ292_32845): polyphosphate kinase 2 [K22468; EC 2.7.4.34]

The pathway described above: Oxidative phosphorylation - Chondrinema litorale
KEGG pathway clit00190
Class: Metabolism > Energy metabolism

## Modules complete in this genome
Cytochrome c oxidase, cbb3-type (M00156)
Cytochrome c oxidase, prokaryotes (M00155)
F-type ATPase, prokaryotes and chloroplasts (M00157)
